Histidine metabolism - Dechloromonas denitrificans
KEGG pathway dden00340
Organism: Dechloromonas denitrificans (Prokaryotes > Bacteria > Betaproteobacteria > Dechloromonas)
Derived from the reference map by orthology, which does not show that the pathway is active here.
Class: Metabolism > Amino acid metabolism

Histidine biosynthesis, PRPP => histidine (module M00026, complete in this genome):
(1) 5-Phospho-alpha-D-ribose 1-diphosphate <=> 1-(5-Phospho-D-ribosyl)-ATP. 1-(5-Phospho-D-ribosyl)-ATP + Diphosphate <=> ATP + 5-Phospho-alpha-D-ribose 1-diphosphate (R01071, EC 2.4.2.17). Catalysed by ATP phosphoribosyltransferase: KI615_04460; ATP phosphoribosyltransferase regulatory subunit: KI615_14010.
(2) 1-(5-Phospho-D-ribosyl)-ATP => Phosphoribosyl-AMP. 1-(5-Phospho-D-ribosyl)-ATP + H2O <=> Phosphoribosyl-AMP + Diphosphate (R04035, EC 3.6.1.31). Catalysed by phosphoribosyl-ATP pyrophosphohydrolase: KI615_04515.
(3) Phosphoribosyl-AMP => 5-(5-Phospho-D-ribosylaminoformimino)-1-(5-phosphoribosyl)-imidazole-4-carboxamide. Phosphoribosyl-AMP + H2O <=> 5-(5-Phospho-D-ribosylaminoformimino)-1-(5-phosphoribosyl)-imidazole-4-carboxamide (R04037, EC 3.5.4.19). Catalysed by phosphoribosyl-AMP cyclohydrolase: hisI (KI615_04510).
(4) 5-(5-Phospho-D-ribosylaminoformimino)-1-(5-phosphoribosyl)-imidazole-4-carboxamide <=> N-(5'-Phospho-D-1'-ribulosylformimino)-5-amino-1-(5''-phospho-D-ribosyl)-4-imidazolecarboxamide (R04640, EC 5.3.1.16). Catalysed by phosphoribosylformimino-5-aminoimidazole carboxamide ribotide isomerase: hisA (KI615_04500).
(5) N-(5'-Phospho-D-1'-ribulosylformimino)-5-amino-1-(5''-phospho-D-ribosyl)-4-imidazolecarboxamide => D-erythro-1-(Imidazol-4-yl)glycerol 3-phosphate. N-(5'-Phospho-D-1'-ribulosylformimino)-5-amino-1-(5''-phospho-D-ribosyl)-4-imidazolecarboxamide + L-Glutamine <=> D-erythro-1-(Imidazol-4-yl)glycerol 3-phosphate + 1-(5'-Phosphoribosyl)-5-amino-4-imidazolecarboxamide + L-Glutamate (R04558, EC 4.3.2.10). Catalysed by imidazole glycerol-phosphate synthase subunit HisF: hisF (KI615_04505), KI615_14860; imidazole glycerol-phosphate synthase subunit HisH: hisH (KI615_04495), hisH (KI615_14855).
(6) D-erythro-1-(Imidazol-4-yl)glycerol 3-phosphate => 3-(Imidazol-4-yl)-2-oxopropyl phosphate. D-erythro-1-(Imidazol-4-yl)glycerol 3-phosphate <=> 3-(Imidazol-4-yl)-2-oxopropyl phosphate + H2O (R03457, EC 4.2.1.19). Catalysed by imidazoleglycerol-phosphate dehydratase: hisB (KI615_04490).
(7) 3-(Imidazol-4-yl)-2-oxopropyl phosphate <=> L-Histidinol phosphate. L-Histidinol phosphate + 2-Oxoglutarate <=> 3-(Imidazol-4-yl)-2-oxopropyl phosphate + L-Glutamate (R03243, EC 2.6.1.9). Catalysed by histidinol-phosphate aminotransferase: KI615_04485, KI615_14955.
(8) L-Histidinol phosphate => L-Histidinol. L-Histidinol phosphate + H2O <=> L-Histidinol + Orthophosphate (R03013, EC 3.1.3.15). Catalysed by histidinol-phosphatase: KI615_06730.
(9) L-Histidinol => L-Histidinal. L-Histidinol + NAD+ <=> L-Histidinal + NADH + H+ (R03012, EC 1.1.1.23). Catalysed by histidinol dehydrogenase: hisD (KI615_04465).
(10) L-Histidinal => L-Histidine. L-Histidinal + H2O + NAD+ <=> L-Histidine + NADH + H+ (R01163, EC 1.1.1.23). Catalysed by histidinol dehydrogenase: hisD.

Further reactions:
L-Glutamate + L-Cysteine => gamma-L-Glutamyl-L-cysteine. ATP + L-Glutamate + L-Cysteine <=> ADP + Orthophosphate + gamma-L-Glutamyl-L-cysteine (R00894, EC 6.3.2.2). Catalysed by glutamate---cysteine ligase: gshA (KI615_00095).

Modules complete in this genome:
Histidine biosynthesis, PRPP => histidine (M00026)
